Organism: Candidatus Entotheonella gemina. Proteins placed by automatic annotation (unreviewed entries).

Sub-pathway: phosphatidylethanolamine from CDP-diacylglycerol
Step 2 of 2: phosphatidylserine decarboxylase (EC 4.1.1.65). Genes: psd (ETSY2_34225, W4M070)
  a 1,2-diacyl-sn-glycero-3-phospho-L-serine + H(+) = a 1,2-diacyl-sn-glycero-3-phosphoethanolamine + CO2 [RHEA:20828]

Pathway: phosphatidylethanolamine biosynthesis (phospholipid metabolism) in Candidatus Entotheonella gemina.
